EMBL GEMs Fischerella thermalis PCC 7521: Membrane Lipid Metabolism
Organism: Fischerella thermalis PCC 7521
38 reactions and 13 genes.
The model file names no subsystems; reactions are grouped by the subsystem or pathway that their identifiers have in BiGG, VMH, KEGG or MetaCyc, so a group may be only a fragment of its pathway.

- Acetyl-CoA + Butanoyl-CoA <-> 3-Oxohexanoyl-CoA + CoA in the cytosol. Acetyl-CoA C-acyltransferase (butanoyl-CoA) (r) (EC 2.3.1.9), encoded by UYK_RS0120530.
- 3-Oxohexanoyl-CoA + H+ + NADH <-> (S)-3-Hydroxyhexanoyl-CoA + NAD+ in the cytosol. 3-hydroxyacyl-CoA dehydrogenase (3-oxohexanoyl-CoA) (EC 1.1.1.35), encoded by UYK_RS0120525.
- (S)-3-Hydroxyhexanoyl-CoA + NAD+ -> 3-Oxohexanoyl-CoA + H+ + NADH in the cytosol. 3-hydroxyacyl-CoA dehydrogenase (3-oxohexanoyl-CoA) (EC 1.1.1.35), encoded by UYK_RS0122090.
- Acetyl-CoA + Hexanoyl-CoA (n-C6:0CoA) <-> 3-Oxooctanoyl-CoA + CoA in the cytosol. Acetyl-CoA C-acyltransferase (hexanoyl-CoA) (r) (EC 2.3.1.9), encoded by UYK_RS0120530.
- 3-Oxooctanoyl-CoA + H+ + NADH <-> (S)-3-Hydroxyoctanoyl-CoA + NAD+ in the cytosol. 3-hydroxyacyl-CoA dehydrogenase (3-oxooctanoyl-CoA) (EC 1.1.1.35), encoded by UYK_RS0120525.
- (S)-3-Hydroxyoctanoyl-CoA <-> H2O + Trans-Oct-2-enoyl-CoA in the cytosol. 3-hydroxyacyl-CoA dehydratase (3-hydroxyoctanoyl-CoA) (EC 4.2.1.74), no gene assigned.
- FAD + Octanoyl-CoA (n-C8:0CoA) <-> FADH2 + Trans-Oct-2-enoyl-CoA in the cytosol. Acyl-CoA dehydrogenase (octanoyl-CoA) (EC 1.3.99.3), encoded by UYK_RS0120535.
- (S)-3-Hydroxyoctanoyl-CoA + NAD+ -> 3-Oxooctanoyl-CoA + H+ + NADH in the cytosol. 3-hydroxyacyl-CoA dehydrogenase (3-oxooctanoyl-CoA) (EC 1.1.1.35), encoded by UYK_RS0122090.
- Acetyl-CoA + Octanoyl-CoA (n-C8:0CoA) <-> 3-Oxodecanoyl-CoA + CoA in the cytosol. Acetyl-CoA C-acyltransferase (octanoyl-CoA) (r) (EC 2.3.1.9), encoded by UYK_RS0120530.
- 3-Oxodecanoyl-CoA + H+ + NADH <-> (S)-3-Hydroxydecanoyl-CoA + NAD+ in the cytosol. 3-hydroxyacyl-CoA dehydrogenase (3-oxodecanoyl-CoA) (EC 1.1.1.35), encoded by UYK_RS0120525.
- (S)-3-Hydroxydecanoyl-CoA + NAD+ -> 3-Oxodecanoyl-CoA + H+ + NADH in the cytosol. 3-hydroxyacyl-CoA dehydrogenase (3-oxodecanoyl-CoA) (EC 1.1.1.35), encoded by UYK_RS0122090.
- Acetyl-CoA + Tetradecanoyl-CoA (n-C14:0CoA) <-> 3-Oxohexadecanoyl-CoA + CoA in the cytosol. Acetyl-CoA C-acyltransferase (tetradecanoyl-CoA) (r) (EC 2.3.1.9), encoded by UYK_RS0120530.
- 3-Oxohexadecanoyl-CoA + H+ + NADH <-> (S)-3-Hydroxyhexadecanoyl-CoA + NAD+ in the cytosol. 3-hydroxyacyl-CoA dehydrogenase (3-oxohexadecanoyl-CoA) (EC 1.1.1.35), encoded by UYK_RS0120525.
- (S)-3-Hydroxyhexadecanoyl-CoA <-> H2O + Trans-Hexadec-2-enoyl-CoA in the cytosol. 3-hydroxyacyl-CoA dehydratase (3-hydroxyhexadecanoyl-CoA) (EC 4.2.1.74), no gene assigned.
- FAD + Palmitoyl-CoA (n-C16:0CoA) <-> FADH2 + Trans-Hexadec-2-enoyl-CoA in the cytosol. Acyl-CoA dehydrogenase (hexadecanoyl-CoA) (EC 1.3.99.3), encoded by UYK_RS0120535.
- Hexadecenoyl-CoA (n-C16:1CoA) <-> Trans-Hexadec-2-enoyl-CoA in the cytosol. 3-cis-2-trans-enoyl-CoA isomerase (EC 5.3.3.8), encoded by UYK_RS0122090.
- (S)-3-Hydroxyhexadecanoyl-CoA + NAD+ -> 3-Oxohexadecanoyl-CoA + H+ + NADH in the cytosol. 3-hydroxyacyl-CoA dehydrogenase (3-oxohexadecanoyl-CoA) (EC 1.1.1.35), encoded by UYK_RS0122090.
- Acetyl-CoA + ATP + Bicarbonate -> ADP + H+ + Malonyl-CoA + Phosphate in the cytosol. Acetyl-CoA carboxylase (EC 6.4.1.2), encoded by accB and UYK_RS0104510 and accC and accD.
- Acyl carrier protein + Malonyl-CoA <-> CoA + Malonyl-[acyl-carrier protein] in the cytosol. Malonyl-CoA-ACP transacylase (EC 2.3.1.86), encoded by fabD.
- Acetyl-ACP + H+ + Malonyl-[acyl-carrier protein] -> Acyl carrier protein + Acetoacetyl-ACP + CO2 in the cytosol. Beta-ketoacyl-ACP synthase (EC 2.3.1.86), encoded by fabF or UYK_RS0113955.
- Acyl carrier protein + Acetyl-CoA <-> Acetyl-ACP + CoA in the cytosol. Acetyl-CoA ACP transacylase (EC 2.3.1.86), encoded by fabF or UYK_RS0110630.
- Acetyl-CoA + H+ + Malonyl-[acyl-carrier protein] -> Acetoacetyl-ACP + CO2 + CoA in the cytosol. Beta-ketoacyl-ACP synthase (2) (EC 2.3.1.180), encoded by fabF or UYK_RS0111320 or UYK_RS0110630.
- H+ + Malonyl-[acyl-carrier protein] -> Acetyl-ACP + CO2 in the cytosol. Malonyl-ACP decarboxylase (EC 4.1.1.87), encoded by fabF.
- Butanoyl-CoA + FAD <-> Crotonoyl-CoA + FADH2 in the cytosol. Acyl-CoA dehydrogenase (butanoyl-CoA) (EC 1.3.99.3), encoded by UYK_RS0120535.
- FAD + Hexanoyl-CoA (n-C6:0CoA) <-> FADH2 + Trans-Hex-2-enoyl-CoA in the cytosol. Acyl-CoA dehydrogenase (hexanoyl-CoA) (EC 1.3.99.3), encoded by UYK_RS0120535.
- Decanoyl-CoA (n-C10:0CoA) + FAD <-> Trans-Dec-2-enoyl-CoA + FADH2 in the cytosol. Acyl-CoA dehydrogenase (decanoyl-CoA) (EC 1.3.99.3), encoded by UYK_RS0120535.
- Dodecanoyl-CoA (n-C12:0CoA) + FAD -> Trans-Dodec-2-enoyl-CoA + FADH2 in the cytosol. Acyl-CoA dehydrogenase (dodecanoyl-CoA) (EC 1.3.99.3), encoded by UYK_RS0120535.
- (S)-3-Hydroxydodecanoyl-CoA <-> Trans-Dodec-2-enoyl-CoA + H2O in the cytosol. 3-hydroxyacyl-CoA dehydratase (3-hydroxydodecanoyl-CoA) (EC 4.2.1.74), no gene assigned.
- FAD + Tetradecanoyl-CoA (n-C14:0CoA) <-> FADH2 + Trans-Tetradec-2-enoyl-CoA in the cytosol. Acyl-CoA dehydrogenase (tetradecanoyl-CoA) (EC 1.3.99.3), encoded by UYK_RS0120535.
- Tetradecenoyl-CoA (n-C14:1CoA) <-> Trans-Tetradec-2-enoyl-CoA in the cytosol. 3-cis-2-trans-enoyl-CoA isomerase (EC 5.3.3.8), encoded by UYK_RS0122090.
- FAD + Stearoyl-CoA (n-C18:0CoA) <-> FADH2 + Trans-Octadec-2-enoyl-CoA in the cytosol. Acyl-CoA dehydrogenase (octadecanoyl-CoA), encoded by UYK_RS0120535.
- Octadecenoyl-CoA (n-C18:1CoA) <-> Trans-Octadec-2-enoyl-CoA in the cytosol. 3-cis-2-trans-enoyl-CoA isomerase (EC 5.3.3.8), encoded by UYK_RS0122090.
- 3-Oxododecanoyl-CoA + H+ + NADH <-> (S)-3-Hydroxydodecanoyl-CoA + NAD+ in the cytosol. 3-hydroxyacyl-CoA dehydrogenase (3-oxododecanoyl-CoA) (EC 1.1.1.35), encoded by UYK_RS0120525.
- (S)-3-Hydroxydodecanoyl-CoA + NAD+ -> 3-Oxododecanoyl-CoA + H+ + NADH in the cytosol. 3-hydroxyacyl-CoA dehydrogenase (3-oxododecanoyl-CoA) (EC 1.1.1.35), encoded by UYK_RS0122090.
- 3-Oxotetradecanoyl-CoA + H+ + NADH <-> (S)-3-Hydroxytetradecanoyl-CoA + NAD+ in the cytosol. 3-hydroxyacyl-CoA dehydrogenase (3-oxotetradecanoyl-CoA) (EC 1.1.1.35), encoded by UYK_RS0120525.
- (S)-3-Hydroxytetradecanoyl-CoA + NAD+ -> 3-Oxotetradecanoyl-CoA + H+ + NADH in the cytosol. 3-hydroxyacyl-CoA dehydrogenase (3-oxotetradecanoyl-CoA) (EC 1.1.1.35), encoded by UYK_RS0122090.
- 3-Oxooctadecanoyl-CoA + H+ + NADH <-> (S)-3-Hydroxyoctadecanoyl-CoA + NAD+ in the cytosol. 3-hydroxyacyl-CoA dehydrogenase (3-oxooctadecanoyl-CoA), peroxisomal (EC 1.1.1.35), no gene assigned.
- (S)-3-Hydroxyoctadecanoyl-CoA + NAD+ -> 3-Oxooctadecanoyl-CoA + H+ + NADH in the cytosol. 3-hydroxyacyl-CoA dehydrogenase (3-oxooctadecanoyl-CoA) (EC 1.1.1.35), encoded by UYK_RS0122090.

Genes: UYK_RS0120530, accB, UYK_RS0104510, accC, accD, UYK_RS0120535, fabF, UYK_RS0110630, UYK_RS0122090, UYK_RS0120525, UYK_RS0113955, UYK_RS0111320, fabD